Organism: Quercus lobata
Source: MapMan bin assignment (PLAZA 5.0)

Genes assigned to this bin (1):
- QL02p088328

MapMan bin: Protein translocation > nucleus > nucleocytoplasmic transport > nuclear pore complex (NPC) > inner ring > scaffold nucleoporin (NUP205)
Identifier: 23.5.1.1.2.1
Parent bin: Protein translocation > nucleus > nucleocytoplasmic transport > nuclear pore complex (NPC) > inner ring
